Organism: Glycine max
Source: MapMan bin assignment (PLAZA 5.0)

Genes assigned to this bin (28):
- Glyma.11G196800
- Glyma.12G077500
- Glyma.14G046200
- LOC100777781 (lysM domain receptor-like kinase 3)
- LOC100779907 (lysM domain receptor-like kinase 4)
- LOC100781752 (lysM domain receptor-like kinase 3)
- LOC100789067 (lysM domain receptor-like kinase 3)
- LOC100791718 (lysM domain receptor-like kinase 3)
- LOC100792694 (lysM domain receptor-like kinase 3)
- LOC100792803 (wall-associated receptor kinase-like 2)
- LOC100795455 (wall-associated receptor kinase-like 2)
- LOC100796989 (lysM domain receptor-like kinase 3)
- LOC100797509 (lysM domain receptor-like kinase 3)
- LOC100799331 (protein LYK5)
- LOC100800907 (lysM domain receptor-like kinase 3)
- LOC100802308 (chitin elicitor receptor kinase 1)
- LOC100802872 (serine/threonine receptor-like kinase NFP)
- LOC100803042 (lysM domain receptor-like kinase 3)
- LOC100806077 (lysM domain receptor-like kinase 4)
- LOC100806221 (lysM domain receptor-like kinase 4)
- LOC100809183 (lysM domain receptor-like kinase 3)
- LOC100809197 (lysM domain receptor-like kinase 4)
- LOC100818534 (protein LYK5)
- LOC100820374 (lysM domain receptor-like kinase 3)
- LYK10 (protein LYK2)
- LYK4 (lysM domain receptor-like kinase 4)
- NFR5A (Nod factor receptor protein 5A)
- RJ1 (LysM-type receptor kinase NFR1alpha)

MapMan bin: Protein modification > phosphorylation > TKL protein kinase superfamily > protein kinase (LysM)
Identifier: 18.4.1.21
Parent bin: Protein modification > phosphorylation > TKL protein kinase superfamily
